A KEGG organism pathway
Organism: Glycine soja (wild soybean) (Eukaryotes > Plants > Eudicots > Pea family)
Derived from the reference map by orthology, which does not show that the pathway is active here.

Reaction sequence 1
1) Ethanolamine => Ethanolamine phosphate. ATP + Ethanolamine <=> ADP + Ethanolamine phosphate (R01468, EC 2.7.1.82). Catalysed by ethanolamine kinase: 114409582, 114416712; choline/ethanolamine kinase: 114371230, 114374684, 114383976, 114403734, 114409467, 114417346.
2) Ethanolamine phosphate => CDP-ethanolamine. CTP + Ethanolamine phosphate <=> Diphosphate + CDP-ethanolamine (R02038, EC 2.7.7.14). Catalysed by ethanolamine-phosphate cytidylyltransferase: 114396754, 114413503, 114421112, 114425285.
3) CDP-ethanolamine => Phosphatidylethanolamine. CDP-ethanolamine + 1,2-Diacyl-sn-glycerol <=> CMP + Phosphatidylethanolamine (R02057, EC 2.7.8.1). Catalysed by ethanolaminephosphotransferase: 114379717, 114388264.

Reaction sequence 2 (genes listed for only part of it)
1) Choline => Choline phosphate. ATP + Choline <=> ADP + Choline phosphate (R01021, EC 2.7.1.32). Catalysed by choline/ethanolamine kinase: 114371230, 114374684, 114383976, 114403734, 114409467, 114417346.
2) Choline phosphate => CDP-choline. CTP + Choline phosphate <=> Diphosphate + CDP-choline (R01890, EC 2.7.7.15). Catalysed by choline-phosphate cytidylyltransferase: 114367506, 114382668, 114384761, 114388726, 114403904.
3) CDP-choline => Phosphatidylcholine. Reaction R01321. No gene is listed for this step.

Reaction sequence 3 (genes listed for only part of it)
1) Phosphatidate => CDP-diacylglycerol. CTP + Phosphatidate <=> Diphosphate + CDP-diacylglycerol (R01799, EC 2.7.7.41). Catalysed by phosphatidate cytidylyltransferase: 114372161, 114376780, 114385201, 114397576, 114402653, 114403402.
2) CDP-diacylglycerol => Phosphatidylserine. Reaction R01800. No gene is listed for this step.
3) Phosphatidylserine => Phosphatidylethanolamine. Phosphatidylserine <=> Phosphatidylethanolamine + CO2 (R02055, EC 4.1.1.65). Catalysed by phosphatidylserine decarboxylase: 114376468, 114386399, 114422209, 114423556.

Further reactions
Phosphatidyl-N-methylethanolamine => Phosphatidyl-N-dimethylethanolamine. S-Adenosyl-L-methionine + Phosphatidyl-N-methylethanolamine <=> S-Adenosyl-L-homocysteine + Phosphatidyl-N-dimethylethanolamine (R03424, EC 2.1.1.71). Catalysed by phosphatidyl-N-methylethanolamine N-methyltransferase: 114418054, 114422498.
Phosphatidyl-N-dimethylethanolamine => Phosphatidylcholine. S-Adenosyl-L-methionine + Phosphatidyl-N-dimethylethanolamine <=> S-Adenosyl-L-homocysteine + Phosphatidylcholine (R01320, EC 2.1.1.71). Catalysed by phosphatidyl-N-methylethanolamine N-methyltransferase: 114418054, 114422498.
Phosphatidylcholine => Phosphatidate. Phosphatidylcholine + H2O <=> Phosphatidate + Choline (R01310, EC 3.1.4.4). Catalysed by phospholipase D1/2: 114367832, 114376176, 114376762, 114385284, 114387333, 114388002, 114395243, 114403252, 114408538, 114413022, 114414558, 114414983, 114414984, 114417946, 114418108, 114418509, 114419438, 114422264, 114422451, 114423871, 114424294; phospholipase D3/4: 114408904.
Phosphatidate => 1,2-Diacyl-sn-glycerol. Phosphatidate + H2O <=> 1,2-Diacyl-sn-glycerol + Orthophosphate (R02239, EC 3.1.3.4). Catalysed by phosphatidate phosphatase LPIN: 114371201, 114381200, 114400282, 114408696, 114414713; diacylglycerol diphosphate phosphatase / phosphatidate phosphatase: 114369254, 114370332, 114394952, 114397512, 114401512, 114403877, 114425664.
1,2-Diacyl-sn-glycerol => Phosphatidate. ATP + 1,2-Diacyl-sn-glycerol <=> ADP + Phosphatidate (R02240, EC 2.7.1.107). Catalysed by diacylglycerol kinase (ATP): 114380190, 114380581, 114382244, 114393228, 114393974, 114408146, 114411817, 114413264, 114414331, 114416940, 114417264.
Phosphatidylcholine => Choline phosphate + 1,2-Diacyl-sn-glycerol. Phosphatidylcholine + H2O <=> 1,2-Diacyl-sn-glycerol + Choline phosphate (R01312, EC 3.1.4.3). Catalysed by phospholipase C: 114376288, 114389222, 114396538, 114403179, 114406390, 114409955, 114416147.
Phosphatidylcholine => 1-Acyl-sn-glycero-3-phosphocholine. Phosphatidylcholine + H2O <=> 1-Acyl-sn-glycero-3-phosphocholine + Fatty acid (R01315, EC 3.1.1.4). Catalysed by secretory phospholipase A2: 114407210, 114418915, 114421115; TAG lipase / steryl ester hydrolase / phospholipase A2 / LPA acyltransferase: 114370715, 114393319, 114399626, 114406663.
1-Acyl-sn-glycero-3-phosphocholine => Phosphatidylcholine. Acyl-CoA + 1-Acyl-sn-glycero-3-phosphocholine <=> CoA + Phosphatidylcholine (R01318, EC 2.3.1.23). Catalysed by lysophosphatidylcholine acyltransferase / lyso-PAF acetyltransferase: 114405818, 114408655, 114414669, 114418512; lysophospholipid acyltransferase: 114393628, 114412073.
Phosphatidylcholine => 2-Acyl-sn-glycero-3-phosphocholine. Phosphatidylcholine + H2O <=> 2-Acyl-sn-glycero-3-phosphocholine + Fatty acid (R01316, EC 3.1.1.32). Catalysed by phospholipase A1: 114366899, 114394602, 114395663, 114396154, 114406506, 114425714; phospholipase A1: 114396777, 114401169, 114419790.
sn-Glycero-3-phosphocholine => sn-Glycerol 3-phosphate + Choline. sn-Glycero-3-phosphocholine + H2O <=> Choline + sn-Glycerol 3-phosphate (R01030, EC 3.1.4.46). Catalysed by glycerophosphoryl diester phosphodiesterase: 114392103, 114411800; glycerophosphodiester phosphodiesterase: 114391245, 114400820.
sn-Glycerol 3-phosphate <=> Glycerone phosphate. sn-Glycerol 3-phosphate + NAD+ <=> Glycerone phosphate + NADH + H+ (R00842, EC 1.1.1.8). Catalysed by glycerol-3-phosphate dehydrogenase (NAD+): 114369907, 114376969, 114380174, 114383714, 114393092, 114395910, 114398132, 114398310, 114399097, 114406689.
1-Acyl-sn-glycerol 3-phosphate => Phosphatidate. Phosphatidate + CoA <=> 1-Acyl-sn-glycerol 3-phosphate + Acyl-CoA (R02241, EC 2.3.1.51). Catalysed by 1-acyl-sn-glycerol-3-phosphate acyltransferase: 114379947, 114416732; lysocardiolipin and lysophospholipid acyltransferase: 114375184, 114378351, 114384725, 114392293; lysophospholipid acyltransferase: 114393628, 114412073; lysophosphatidic acid acyltransferase / lysophosphatidylinositol acyltransferase: 114372365, 114387489, 114392675, 114397344, 114400464, 114406741; TAG lipase / steryl ester hydrolase / phospholipase A2 / LPA acyltransferase: 114370715, 114393319, 114399626, 114406663.
sn-Glycerol 3-phosphate <=> Glycerone phosphate. sn-Glycerol 3-phosphate + FAD <=> Glycerone phosphate + FADH2 (R00848, EC 1.1.5.3). Catalysed by glycerol-3-phosphate dehydrogenase: 114370568, 114391616, 114401439.
sn-Glycerol 3-phosphate => 1-Acyl-sn-glycerol 3-phosphate. sn-Glycerol 3-phosphate + Acyl-CoA <=> 1-Acyl-sn-glycerol 3-phosphate + CoA (R00851, EC 2.3.1.15). Catalysed by glycerol-3-phosphate O-acyltransferase: 114368977, 114408413; glycerol-3-phosphate O-acyltransferase 3/4: 114367975, 114412676, 114421486; glycerol-3-phosphate acyltransferase: 114370658, 114378266, 114381933, 114383656, 114383660, 114384315, 114384583, 114395927, 114397709, 114398499, 114399500, 114401865, 114405734, 114406294, 114407445, 114415688, 114416245, 114418428, 114419035, 114424653.
CDP-glycerol => sn-Glycerol 3-phosphate. CDP-glycerol + H2O <=> CMP + sn-Glycerol 3-phosphate (R00855, EC 3.6.1.16). Catalysed by manganese-dependent ADP-ribose/CDP-alcohol diphosphatase: 114394051, 114412007, 114416398, 114416400.
Acyl-CoA + sn-Glycerol 3-phosphate => 2-Acyl-sn-glycerol 3-phosphate. sn-Glycerol 3-phosphate + Acyl-CoA <=> 2-Acyl-sn-glycerol 3-phosphate + CoA (R06872, EC 2.3.1.198). Catalysed by glycerol-3-phosphate acyltransferase: 114370658, 114378266, 114381933, 114383656, 114383660, 114384315, 114384583, 114395927, 114397709, 114398499, 114399500, 114401865, 114405734, 114406294, 114407445, 114415688, 114416245, 114418428, 114419035, 114424653.
Phosphatidylserine => 2-Acyl-sn-glycero-3-phosphoserine. Phosphatidylserine + H2O <=> 2-Acyl-sn-glycero-3-phosphoserine + Fatty acid (R04034, EC 3.1.1.32). Catalysed by phospholipase A1: 114366899, 114394602, 114395663, 114396154, 114406506, 114425714; phospholipase A1: 114396777, 114401169, 114419790.
2-Acyl-sn-glycero-3-phosphocholine => sn-Glycero-3-phosphocholine. 2-Acyl-sn-glycero-3-phosphocholine + H2O <=> sn-Glycero-3-phosphocholine + Fatty acid (R02747, EC 3.1.1.5). Catalysed by lysophospholipase II: 114374229, 114387218, 114404135, 114408982, 114414999, 114416707, 114418121, 114422438.
Phosphatidylethanolamine => Phosphatidate. Phosphatidylethanolamine + H2O <=> Ethanolamine + Phosphatidate (R02051, EC 3.1.4.4). Catalysed by phospholipase D1/2: 114367832, 114376176, 114376762, 114385284, 114387333, 114388002, 114395243, 114403252, 114408538, 114413022, 114414558, 114414983, 114414984, 114417946, 114418108, 114418509, 114419438, 114422264, 114422451, 114423871, 114424294; phospholipase D3/4: 114408904.
Phosphatidylethanolamine => Ethanolamine phosphate + 1,2-Diacyl-sn-glycerol. Phosphatidylethanolamine + H2O <=> 1,2-Diacyl-sn-glycerol + Ethanolamine phosphate (R02052, EC 3.1.4.3). Catalysed by phospholipase C: 114376288, 114389222, 114396538, 114403179, 114406390, 114409955, 114416147.
Ethanolamine phosphate => N-Methylethanolamine phosphate. S-Adenosyl-L-methionine + Ethanolamine phosphate <=> S-Adenosyl-L-homocysteine + N-Methylethanolamine phosphate (R02037, EC 2.1.1.103). Catalysed by phosphoethanolamine N-methyltransferase: 114368773, 114413737, 114418788.
N-Methylethanolamine phosphate => Phosphodimethylethanolamine. S-Adenosyl-L-methionine + N-Methylethanolamine phosphate <=> S-Adenosyl-L-homocysteine + Phosphodimethylethanolamine (R06868, EC 2.1.1.103). Catalysed by phosphoethanolamine N-methyltransferase: 114368773, 114413737, 114418788.
Phosphodimethylethanolamine => Choline phosphate. S-Adenosyl-L-methionine + Phosphodimethylethanolamine <=> S-Adenosyl-L-homocysteine + Choline phosphate (R06869, EC 2.1.1.103). Catalysed by phosphoethanolamine N-methyltransferase: 114368773, 114413737, 114418788.
Phosphatidylethanolamine => 1-Acyl-sn-glycero-3-phosphoethanolamine. Phosphatidylethanolamine + H2O <=> 1-Acyl-sn-glycero-3-phosphoethanolamine + Fatty acid (R02053, EC 3.1.1.4). Catalysed by secretory phospholipase A2: 114407210, 114418915, 114421115; TAG lipase / steryl ester hydrolase / phospholipase A2 / LPA acyltransferase: 114370715, 114393319, 114399626, 114406663.
sn-Glycero-3-phosphoethanolamine => Ethanolamine + sn-Glycerol 3-phosphate. sn-Glycero-3-phosphoethanolamine + H2O <=> Ethanolamine + sn-Glycerol 3-phosphate (R01470, EC 3.1.4.46). Catalysed by glycerophosphoryl diester phosphodiesterase: 114392103, 114411800; glycerophosphodiester phosphodiesterase: 114391245, 114400820.
1-Acyl-sn-glycero-3-phosphoethanolamine => Phosphatidylethanolamine. Phosphatidylethanolamine + CoA <=> 1-Acyl-sn-glycero-3-phosphoethanolamine + Acyl-CoA (R04480, EC 2.3.1.23). Catalysed by lysophospholipid acyltransferase: 114393628, 114412073.
Phosphatidylethanolamine => 2-Acyl-sn-glycero-3-phosphoethanolamine. Phosphatidylethanolamine + H2O <=> 2-Acyl-sn-glycero-3-phosphoethanolamine + Fatty acid (R02054, EC 3.1.1.32). Catalysed by phospholipase A1: 114366899, 114394602, 114395663, 114396154, 114406506, 114425714; phospholipase A1: 114396777, 114401169, 114419790.
2-Acyl-sn-glycero-3-phosphoethanolamine => sn-Glycero-3-phosphoethanolamine. 2-Acyl-sn-glycero-3-phosphoethanolamine + H2O <=> Fatty acid + sn-Glycero-3-phosphoethanolamine (R03417, EC 3.1.1.5). Catalysed by lysophospholipase II: 114374229, 114387218, 114404135, 114408982, 114414999, 114416707, 114418121, 114422438.
Phosphatidylethanolamine => Phosphatidylserine. Phosphatidylethanolamine + L-Serine <=> Phosphatidylserine + Ethanolamine (R07376, EC 2.7.8.29). Catalysed by phosphatidylserine synthase 2: 114372352, 114403482.
CDP-diacylglycerol => Phosphatidylglycerophosphate. CDP-diacylglycerol + sn-Glycerol 3-phosphate <=> CMP + Phosphatidylglycerophosphate (R01801, EC 2.7.8.5). Catalysed by CDP-diacylglycerol---glycerol-3-phosphate 3-phosphatidyltransferase: 114372297, 114394919.
Phosphatidylglycerophosphate => Phosphatidylglycerol. Phosphatidylglycerophosphate + H2O <=> Phosphatidylglycerol + Orthophosphate (R02029, EC 3.1.3.27). Catalysed by phosphatidylglycerophosphatase: 114381185, 114403502.
Phosphatidylglycerol => 1,2-Diacyl-sn-glycerol + 1,2-Diacyl-sn-glycerol. Phosphatidylglycerol + H2O <=> 1,2-Diacyl-sn-glycerol + sn-Glycerol 3-phosphate (R02027, EC 3.1.4.3). Catalysed by phospholipase C: 114376288, 114389222, 114396538, 114403179, 114406390, 114409955, 114416147.
CDP-diacylglycerol + Phosphatidylglycerol => Cardiolipin. Phosphatidylglycerol + CDP-diacylglycerol <=> Cardiolipin + CMP (R02030, EC 2.7.8.41). Catalysed by cardiolipin synthase (CMP-forming): 114420159.
Monolysocardiolipin => Cardiolipin. Acyl-CoA + Monolysocardiolipin <=> CoA + Cardiolipin (R09037, EC 2.3.1.-). Catalysed by monolysocardiolipin acyltransferase: 114389667, 114400222, 114407584, 114425691; lysocardiolipin and lysophospholipid acyltransferase: 114375184, 114378351, 114384725, 114392293.
CDP-diacylglycerol => 1-Phosphatidyl-D-myo-inositol. CDP-diacylglycerol + myo-Inositol <=> CMP + 1-Phosphatidyl-D-myo-inositol (R01802, EC 2.7.8.11). Catalysed by CDP-diacylglycerol--inositol 3-phosphatidyltransferase: 114373879, 114378057.
1-Acylglycerophosphoinositol => 1-Phosphatidyl-D-myo-inositol. Acyl-CoA + 1-Acylglycerophosphoinositol <=> CoA + 1-Phosphatidyl-D-myo-inositol (R09034, EC 2.3.1.-). Catalysed by lysocardiolipin and lysophospholipid acyltransferase: 114375184, 114378351, 114384725, 114392293; lysophospholipid acyltransferase: 114393628, 114412073; lysophosphatidic acid acyltransferase / lysophosphatidylinositol acyltransferase: 114372365, 114387489, 114392675, 114397344, 114400464, 114406741.
1-Acyl-sn-glycero-3-phosphoserine => Phosphatidylserine. Acyl-CoA + 1-Acyl-sn-glycero-3-phosphoserine <=> CoA + Phosphatidylserine (R09035, EC 2.3.1.-). Catalysed by lysophospholipid acyltransferase: 114393628, 114412073.
1-Acyl-sn-glycero-3-phosphoglycerol => Phosphatidylglycerol. Acyl-CoA + 1-Acyl-sn-glycero-3-phosphoglycerol <=> CoA + Phosphatidylglycerol (R09036, EC 2.3.1.-). Catalysed by lysophosphatidylcholine acyltransferase / lyso-PAF acetyltransferase: 114405818, 114408655, 114414669, 114418512; lysocardiolipin and lysophospholipid acyltransferase: 114375184, 114378351, 114384725, 114392293; lysophospholipid acyltransferase: 114393628, 114412073.
L-Serine => Ethanolamine. L-Serine <=> Ethanolamine + CO2 (R12757, EC 4.1.1.-). Catalysed by serine decarboxylase: 114369559, 114422865.

This pathway is Glycerophospholipid metabolism - Glycine soja (wild soybean).
KEGG pathway gsj00564
Class: Metabolism > Lipid metabolism

Modules complete in this genome
Phosphatidylethanolamine (PE) biosynthesis, ethanolamine => PE (M00092)
